Cell cycle organisation > cytokinesis > preprophase microtubule organization > TON1-TRM-PP2A (TTP) preprophase band formation complex > catalytic component PP2A-phosphatase
Miscanthus sinensis, MapMan bin assignment (PLAZA 5.0)

Identifier: 13.4.1.2.3
Parent bin: Cell cycle organisation > cytokinesis > preprophase microtubule organization > TON1-TRM-PP2A (TTP) preprophase band formation complex

Genes assigned to this bin (9):
Misin01G041900 Misin01G228700 Misin01G469300 Misin02G026900 Misin02G220300 Misin02G463600 Misin08G080900 Misin18G171100 Misin19G168600
